Organism: Candidatus Thiodiazotropha endolucinida. Proteins placed by automatic annotation (unreviewed entries).

Member: S-methyl-5'-thioinosine phosphorylase (EC 2.4.2.44). Genes: CODIS_26590 (A0A7Z0VK66)
  S-methyl-5'-thioinosine + phosphate = 5-(methylsulfanyl)-alpha-D-ribose 1-phosphate + hypoxanthine [RHEA:30643]

Pathway: purine nucleoside salvage (purine metabolism) in Candidatus Thiodiazotropha endolucinida.
